Polyketide sugar unit biosynthesis - Rhizobium indicum
KEGG pathway rii00523
Organism: Rhizobium indicum (Prokaryotes > Bacteria > Alphaproteobacteria > Rhizobium)
Projected from a reference pathway through KEGG orthologs, so not all of it need apply to this organism.
Class: Metabolism > Metabolism of terpenoids and polyketides

[dTDP-L-Rha biosynthesis, Glc-1P => dTDP-L-Rha (module M00793, complete in this genome)]
1. D-Glucose 1-phosphate => dTDP-glucose. dTTP + D-Glucose 1-phosphate <=> Diphosphate + dTDP-glucose (R02328, EC 2.7.7.24). Catalysed by glucose-1-phosphate thymidylyltransferase: rfbA (FFM53_004880).
2. dTDP-glucose => dTDP-4-oxo-6-deoxy-D-glucose. dTDP-glucose <=> dTDP-4-oxo-6-deoxy-D-glucose + H2O (R06513, EC 4.2.1.46). Catalysed by dTDP-glucose 4,6-dehydratase: rfbB (FFM53_004870).
3. dTDP-4-oxo-6-deoxy-D-glucose <=> dTDP-4-dehydro-beta-L-rhamnose (R06514, EC 5.1.3.13). Catalysed by dTDP-4-dehydrorhamnose 3,5-epimerase: rfbC (FFM53_004865), rfbC (FFM53_012065).
4. dTDP-4-dehydro-beta-L-rhamnose => dTDP-L-rhamnose. dTDP-L-rhamnose + NADP+ <=> dTDP-4-dehydro-beta-L-rhamnose + NADPH + H+ (R02777, EC 1.1.1.133). Catalysed by dTDP-4-dehydrorhamnose reductase: rfbD (FFM53_004875).

[Modules complete in this genome]
- dTDP-L-Rha biosynthesis, Glc-1P => dTDP-L-Rha (M00793)
